One subsystem of ccrgem Chondrus 1.3, a genome-scale metabolic model of Chondrus crispus: 10 reactions and 4 genes.

- 3 NADPH + lanosterol + 2 H+ + 3 oxygen => 4 H2O + formate + 3 NADP+ + 4,4-dimethyl-cholesta-8,12,24-trienol in the cytosol. Lanosterol,NADPH:oxygen oxidoreductase (14-methyl cleaving), encoded by CHC_T00009303001_1.
- 4,4-dimethyl-cholesta-8,12,24-trienol + H+ + NADPH => NADP+ + 4,4-dimethylzymosterol in the cytosol. 14-demethyllanosterol Δ14 reductase, encoded by CHC_T00003466001_1.
- 4,4-dimethylzymosterol + NAD(P)H + H+ + oxygen => H2O + NAD(P)+ + 4α-hydroxymethyl-4β-methyl-5α-cholesta-8,24-dien-3β-ol in the cytosol. 4,4-dimethylzymosterol 4-hydroxylase, encoded by CHC_T00010320001_1.
- H+ + NAD(P)H + oxygen + 4α-hydroxymethyl-4β-methyl-5α-cholesta-8,24-dien-3β-ol => NAD(P)+ + 4α-formyl-4β-methyl-5α-cholesta-8,24-dien-3β-ol + 2 H2O in the cytosol. 4α-hydroxymethyl-4β-methyl-5α-cholesta-8,24-dien-3β-ol dehydrogenase, encoded by CHC_T00010320001_1.
- 4α-formyl-4β-methyl-5α-cholesta-8,24-dien-3β-ol + NAD(P)H + oxygen => 4α-carboxy-4β-methyl-5α-cholesta-8,24-dien-3β-ol + NAD(P)+ + H2O in the cytosol. 4α-formyl-4β-methyl-5α-cholesta-8,24-dien-3β-ol 4-hydroxylase, encoded by CHC_T00010320001_1.
- 4α-carboxy-4β-methyl-5α-cholesta-8,24-dien-3β-ol + NAD(P)+ => 3-dehydro-4-methylzymosterol + CO2 + NAD(P)H in the cytosol. rxn07325, encoded by CHC_T00003646001_1.
- 4α-hydroxymethyl-5α-cholesta-8,24-dien-3β-ol + NAD(P)H + oxygen + H+ => 4α-formyl-5α-cholesta-8,24-dien-3β-ol + NAD(P)+ + 2 H2O in the cytosol. 4α-hydroxymethyl-5α-cholesta-8,24-dien-3β-ol dehydrogenase, encoded by CHC_T00010320001_1.
- NAD(P)H + 4α-formyl-5α-cholesta-8,24-dien-3β-ol + oxygen => NAD(P)+ + 4α-carboxy-5α-cholesta-8,24-dien-3β-ol + H2O in the cytosol. 4α-formyl-5α-cholesta-8,24-dien-3β-ol 4-hydroxylase, encoded by CHC_T00010320001_1.
- 4α-carboxy-5α-cholesta-8,24-dien-3β-ol + NAD(P)+ => NAD(P)H + CO2 + 5α-cholesta-8,24-dien-3-one in the cytosol. RXN66-318, encoded by CHC_T00003646001_1.
- 4α-methyl-zymosterol + H+ + NAD(P)H + oxygen => 4α-hydroxymethyl-5α-cholesta-8,24-dien-3β-ol + NAD(P)+ + H2O in the cytosol. 4α-methyl-zymosterol 4-hydroxylase, encoded by CHC_T00010320001_1.

Subsystem: zymosterol biosynthesis